One subsystem of KBase model GCF_000828895.1, a genome-scale metabolic model of Serpentinimonas raichei: 3 reactions and 4 genes.
The model file names no subsystems; reactions are grouped by the subsystem or pathway that their identifiers have in BiGG, VMH, KEGG or MetaCyc, so a group may be only a fragment of its pathway.

reaction | equation | compartment | EC | gene rule | PMID
(R)-3-Hydroxybutanoate:NAD+ oxidoreductase | NAD + (R)-3-Hydroxybutanoate <=> NADH + H+ + Acetoacetate | cytosol | 1.1.1.30 | SRAA_RS02680 | -
succinyl-CoA:acetoacetate CoA-transferase | Succinyl-CoA + Acetoacetate <=> Succinate + Acetoacetyl-CoA | cytosol | 2.8.3.5 | SRAA_RS07575 or SRAA_RS07580 | -
(S)-3-hydroxy-3-methylglutaryl-CoA acetoacetate-lyase (acetyl-CoA-forming) | HMG-CoA <=> Acetyl-CoA + Acetoacetate | cytosol | 4.1.3.4 | SRAA_RS01065 | -

Subsystem: Synthesis and degradation of ketone bodies